Isopentenyl diphosphate biosynthesis via DXP pathway in Paenirhizobium naphthalenivorans

Class: Isoprenoid biosynthesis. Proteins placed by automatic annotation (unreviewed entries).

Sub-pathway: isopentenyl diphosphate from 1-deoxy-D-xylulose 5-phosphate
Step 1 of 6: 1-deoxy-D-xylulose-5-phosphate reductoisomerase (EC 1.1.1.267). Genes: dxr (RNA01_27180, A0A512HK07)
  2-C-methyl-D-erythritol 4-phosphate + NADP(+) = 1-deoxy-D-xylulose 5-phosphate + NADPH + H(+) [RHEA:13717]
Step 3 of 6: 4-(cytidine 5'-diphospho)-2-C-methyl-D-erythritol kinase (EC 2.7.1.148). Genes: ispE (RNA01_20040, A0A512HHZ0)
  4-CDP-2-C-methyl-D-erythritol + ATP = 4-CDP-2-C-methyl-D-erythritol 2-phosphate + ADP + H(+) [RHEA:18437]
Step 4 of 6: 2-C-methyl-D-erythritol 2,4-cyclodiphosphate synthase (EC 4.6.1.12); 2-C-methyl-D-erythritol 4-phosphate cytidylyltransferase (EC 2.7.7.60). Genes: ispDF (RNA01_02100, A0A512HCV7)
  4-CDP-2-C-methyl-D-erythritol 2-phosphate = 2-C-methyl-D-erythritol 2,4-cyclic diphosphate + CMP [RHEA:23864]
  2-C-methyl-D-erythritol 4-phosphate + CTP + H(+) = 4-CDP-2-C-methyl-D-erythritol + diphosphate [RHEA:13429]
Step 5 of 6: (E)-4-hydroxy-3-methylbut-2-enyl-diphosphate synthase (flavodoxin) (EC 1.17.7.3). Genes: ispG (RNA01_31170, A0A512HL65)
  (2E)-4-hydroxy-3-methylbut-2-enyl diphosphate + oxidized [flavodoxin] + H2O + 2 H(+) = 2-C-methyl-D-erythritol 2,4-cyclic diphosphate + reduced [flavodoxin] [RHEA:43604]
Step 6 of 6: 4-hydroxy-3-methylbut-2-enyl diphosphate reductase (EC 1.17.7.4). Genes: lytB (RNA01_11040, A0A512HFD1)
  isopentenyl diphosphate + 2 oxidized [2Fe-2S]-[ferredoxin] + H2O = (2E)-4-hydroxy-3-methylbut-2-enyl diphosphate + 2 reduced [2Fe-2S]-[ferredoxin] + 2 H(+) [RHEA:24488]
  dimethylallyl diphosphate + 2 oxidized [2Fe-2S]-[ferredoxin] + H2O = (2E)-4-hydroxy-3-methylbut-2-enyl diphosphate + 2 reduced [2Fe-2S]-[ferredoxin] + 2 H(+) [RHEA:24825]
